Organism: endosymbiont of Escarpia spicata. Proteins placed by automatic annotation (unreviewed entries).

Sub-pathway: CoA from (R)-pantothenate
Step 1 of 5: pantothenate kinase (EC 2.7.1.33). Genes: coaX (DIZ78_10645, A0A370DMN2)
  (R)-pantothenate + ATP = (R)-4'-phosphopantothenate + ADP + H(+) [RHEA:16373]
Step 3 of 5: phosphopantothenoylcysteine decarboxylase (EC 4.1.1.36); phosphopantothenate--cysteine ligase (CTP) (EC 6.3.2.5). Genes: coaBC (DIZ78_16755, A0A370DB06)
  N-[(R)-4-phosphopantothenoyl]-L-cysteine + H(+) = (R)-4'-phosphopantetheine + CO2 [RHEA:16793]
  (R)-4'-phosphopantothenate + L-cysteine + CTP = N-[(R)-4-phosphopantothenoyl]-L-cysteine + CMP + diphosphate + H(+) [RHEA:19397]
Step 4 of 5: pantetheine-phosphate adenylyltransferase (EC 2.7.7.3). Genes: coaD (DIZ78_17480, A0A370DBF1)
  (R)-4'-phosphopantetheine + ATP + H(+) = 3'-dephospho-CoA + diphosphate [RHEA:19801]
Step 5 of 5: dephospho-CoA kinase (EC 2.7.1.24). Genes: coaE (DIZ78_10450, A0A370DMK1)
  3'-dephospho-CoA + ATP = ADP + CoA + H(+) [RHEA:18245]

Pathway: coenzyme A biosynthesis (cofactor biosynthesis) in endosymbiont of Escarpia spicata.
